Tyrosine-protein kinase Lyn (Lyn, UniProt Q62127)

Organism: Mus musculus
EC: 2.7.10.2

Reactions it takes part in:
High affinity immunoglobulin epsilon receptor + Tyrosine-protein kinase Lyn => Tyrosine-protein kinase BTK + Tyrosine-protein kinase Fyn

Regulation:
[B-cell antigen receptor complex-associated protein:B-cell receptor:Phosphate] activates (+) Tyrosine-protein kinase Lyn
Tyrosine-protein kinase Lyn activates (+) Tyrosine-protein kinase SYK with Phosphate
Tyrosine-protein kinase Lyn activates (+) B-cell linker protein with Phosphate

Function:
Non-receptor tyrosine-protein kinase that transmits signals from cell surface receptors and plays an important role in the regulation of innate and adaptive immune responses, hematopoiesis, responses to growth factors and cytokines, integrin signaling, but also responses to DNA damage and genotoxic agents. Functions primarily as negative regulator, but can also function as activator, depending on the context. Required for the initiation of the B-cell response, but also for its down-regulation and termination. Plays an important role in the regulation of B-cell differentiation, proliferation, survival and apoptosis, and is important for immune self-tolerance. Acts downstream of several immune receptors, including the B-cell receptor, CD79A, CD79B, CD5, CD19, CD22, FCER1, FCGR2, FCGR1A, TLR2 and TLR4. Plays a role in the inflammatory response to bacterial lipopolysaccharide. Mediates the responses to cytokines and growth factors in hematopoietic progenitors, platelets, erythrocytes, and in mature myeloid cells, such as dendritic cells, neutrophils and eosinophils. Acts downstream of EPOR, KIT, MPL, the chemokine receptor CXCR4, as well as the receptors for IL3, IL5 and CSF2. Plays an important role in integrin signaling. Regulates cell proliferation, survival, differentiation, migration, adhesion, degranulation, and cytokine release. Down-regulates signaling pathways by phosphorylation of immunoreceptor tyrosine-based inhibitory motifs (ITIM), that then serve as binding sites for phosphatases, such as PTPN6/SHP-1, PTPN11/SHP-2 and INPP5D/SHIP-1, that modulate signaling by dephosphorylation of kinases and their substrates. Phosphorylates LIME1 in response to CD22 activation. Phosphorylates BTK, CBL, CD5, CD19, CD72, CD79A, CD79B, CSF2RB, DOK1, HCLS1, LILRB3/PIR-B, MS4A2/FCER1B, SYK and TEC. Promotes phosphorylation of SIRPA, PTPN6/SHP-1, PTPN11/SHP-2 and INPP5D/SHIP-1. Required for rapid phosphorylation of FER in response to FCER1 activation. Mediates KIT phosphorylation. Acts as an effector of EPOR (erythropoietin receptor) in controlling KIT expression and may play a role in erythroid differentiation during the switch between proliferation and maturation. Depending on the context, activates or inhibits several signaling cascades. Regulates phosphatidylinositol 3-kinase activity and AKT1 activation. Regulates activation of the MAP kinase signaling cascade, including activation of MAP2K1/MEK1, MAPK1/ERK2, MAPK3/ERK1, MAPK8/JNK1 and MAPK9/JNK2. Mediates activation of STAT5A and/or STAT5B. Phosphorylates LPXN on 'Tyr-72'. Kinase activity facilitates TLR4-TLR6 heterodimerization and signal initiation.